Organism: Celeribacter marinus. Proteins placed by automatic annotation (unreviewed entries).

Sub-pathway: UMP from uracil
Step 1 of 1: uracil phosphoribosyltransferase (EC 2.4.2.9). Genes: upp (IMCC12053_2790, A0A0N9ZJ75)
  UMP + diphosphate = 5-phospho-alpha-D-ribose 1-diphosphate + uracil [RHEA:13017]

Pathway: UMP biosynthesis via salvage pathway (pyrimidine metabolism) in Celeribacter marinus.
